GDP-L-fucose biosynthesis via de novo pathway in Abditibacterium utsteinense

Class: Nucleotide-sugar biosynthesis. Proteins placed by automatic annotation (unreviewed entries).

Sub-pathway: GDP-L-fucose from GDP-alpha-D-mannose
Step 2 of 2: GDP-L-fucose synthase (EC 1.1.1.271). Genes: fcl (B1R32_13215, A0A2S8SNX3)
  GDP-beta-L-fucose + NADP(+) = GDP-4-dehydro-alpha-D-rhamnose + NADPH + H(+) [RHEA:18885]
